Pathway: Fanconi anemia pathway - Macaca thibetana thibetana (Pere David's macaque)
KEGG pathway mthb03460
Organism: Macaca thibetana thibetana (Pere David's macaque) (Eukaryotes > Animals > Mammals > Primates)
Projected from a reference pathway through KEGG orthologs, so not all of it need apply to this organism.
Class: Genetic Information Processing > Replication and repair

The Fanconi anemia pathway is required for the efficient repair of damaged DNA, especially interstrand cross-links (ICLs). DNA ICL is directly recognized by FANCM and associated proteins, that recruit the FA core complex. The FA core complex monoubiquitinates FANCD2 and FANCI. The monoubiquitinated FANCD2/FANCI becomes an active form and interacts with a series of DNA repair proteins and facilitates downstream repair pathways. Fanconi anemia is caused by mutations in one of at least 13 FA genes and is characterized by congenital growth abnormalities, bone marrow failure and cancer predisposition.

Interactions and regulation (reference wiring, genes placed by orthology):
  Key: -> activation, -| inhibition, => induced expression, =| repressed expression, --- binding, -+- dissociation, ..> indirect effect, -/- lost interaction, ... state change.
  The complex of ATRIP + ATR phosphorylates FANCM, FANCA, FANCG and FANCI
  FANCM --- FAAP24; CENPS/CENPX
  FAAP24 --- TELO2
  TELO2 -> ATR
  ATR phosphorylates BRCA1
  the complex of USP1 + WDR48 -| FANCL
  The complex of FANCM + FANCG + FANCL + FAAP100 + FANCA + FANCB + CENPS/CENPX + FANCC + FAAP24 + HES1 + FANCE + FANCF ubiquitinates FANCI and FANCD2
  FANCD2 -> BRCA2; FAN1
  BRCA2 -> RAD51
  FAN1 -> the complex of MLH1 + PMS2/126950942 [PMS2]
  the complex of BLM + RMI1 --- FANCM; RPA1 group (RPA1, RPA2, RPA3, RPA4, 126946522 [RFA1], 126942367 [RPA3])
  BRIP1 --- the complex of PALB2 + BRCA2
  BRIP1 -> the complex of MLH1 + PMS2/126950942 [PMS2]
  the complex of PALB2 + BRCA2 -> RAD51C

Genes:
  REV3L (126953584): DNA polymerase zeta [K02350; EC 2.7.7.7]
  POLH (126952393): DNA polymerase eta [K03509; EC 2.7.7.7]
  POLI (126941362): DNA polymerase iota [K03510; EC 2.7.7.7]
  POLK (126957066): DNA polymerase kappa [K03511; EC 2.7.7.7]
  REV1 (126934274): DNA repair protein REV1 [K03515; EC 2.7.7.-]
  RAD51 (126959857): DNA repair protein RAD51 homolog 1 isoform X1 [K04482]
  HES1 (126947977): transcription factor HES-1 [K06054]
  ATR (126947465): serine/threonine-protein kinase ATR [K06640; EC 2.7.11.1]
  RPA1 (126938865): replication protein A 70 kDa DNA-binding subunit [K07466]
  126946522: LOW QUALITY PROTEIN: replication protein A 70 kDa DNA-binding subunit-like [K07466]
  MLH1 (126948474): DNA mismatch repair protein Mlh1 isoform X1 [K08734]
  BRCA2 (126940709): breast cancer type 2 susceptibility protein [K08775]
  MUS81 (126935357): crossover junction endonuclease MUS81 [K08991; EC 3.1.22.-]
  SLX4 (126944573): structure-specific endonuclease subunit SLX4 (BTB/POZ domain-containing protein 12) [K10484]
  BRCA1 (126938407): breast cancer type 1 susceptibility protein isoform X1 [K10605; EC 2.3.2.27]
  FANCL (126933954): E3 ubiquitin-protein ligase FANCL [K10606; EC 2.3.2.27]
  RPA2 (126957857): replication protein A 32 kDa subunit isoform X1 [K10739]
  126942367: replication protein A 14 kDa subunit-like [K10740]
  RPA3 (126949966): replication protein A 14 kDa subunit [K10740]
  RPA4 (126945263): replication protein A 30 kDa subunit [K10741]
  ERCC4 (126944516): DNA excision repair protein ERCC-4 [K10848; EC 3.1.-.-]
  ERCC1 (126943480): DNA excision repair protein ERCC-1 [K10849]
  PMS2 (126950452): mismatch repair endonuclease PMS2 isoform X1 [K10858]
  126950942: mismatch repair endonuclease PMS2-like [K10858]
  RAD51C (126939402): RAD51-like protein 2 [K10870]
  EME2 (126944673): crossover junction endonuclease EME2 [K10883]
  FANCA (126943812): fanconi anemia group A protein [K10888]
  FANCB (126945362): fanconi anemia group B protein [K10889]
  FANCC (126938127): fanconi anemia group C protein [K10890]
  FANCD2 (126947707): fanconi anemia group D2 protein [K10891]
  FANCE (126952746): fanconi anemia group E protein [K10892]
  FANCF (126934670): fanconi anemia group F protein [K10893]
  FANCG (126937392): fanconi anemia group G protein [K10894]
  FANCI (126958900): fanconi anemia group I protein [K10895]
  FANCM (126957874): fanconi anemia group M protein [K10896]
  PALB2 (126944380): partner and localizer of BRCA2 [K10897]
  FAAP24 (126943373): fanconi anemia-associated protein [K10898]
  BLM (126959071): bloom syndrome protein [K10901; EC 5.6.2.4]
  ATRIP (126948647): ATR interacting protein [K10905]
  RMI1 (126937628): RecQ-mediated genome instability protein 1 [K10990]
  FAAP100 (126939089): fanconi anemia core complex 100 kDa subunit [K10993]
  TELO2 (126944601): telomere length regulation protein TEL2 homolog isoform X1 [K11137]
  CENPS (126953602): centromere protein S isoform X1 [K11511]
  USP1 (126933549): ubiquitin carboxyl-terminal hydrolase 1 [K11832; EC 3.4.19.12]
  SLX1A (126944469): structure-specific endonuclease subunit SLX1 [K15078; EC 3.6.1.-]
  CENPX (126939138): centromere protein X [K15360]
  WDR48 (126947585): WD repeat-containing protein 48 [K15361]
  BRIP1 (126939367): fanconi anemia group J protein [K15362; EC 5.6.2.3]
  FAN1 (126960112): fanconi-associated nuclease 1 [K15363; EC 3.1.21.-, 3.1.4.1]
  POLN (126955572): DNA polymerase nu [K16618; EC 2.7.7.7]
